A KEGG organism pathway
Organism: Paenibacillus larvae (Prokaryotes > Bacteria > Bacilli > Paenibacillus)
Genes are placed on KEGG's reference pathway by orthology. The organism may not use every step.

Reactions
- L-Glutamate => L-Glutamyl 5-phosphate. ATP + L-Glutamate <=> ADP + L-Glutamyl 5-phosphate (R00239, EC 2.7.2.11). Catalysed by glutamate 5-kinase: proB (ERIC2_c14220).
- L-Glutamyl 5-phosphate => L-Glutamate 5-semialdehyde. L-Glutamate 5-semialdehyde + Orthophosphate + NADP+ <=> L-Glutamyl 5-phosphate + NADPH + H+ (R03313, EC 1.2.1.41). Catalysed by glutamate-5-semialdehyde dehydrogenase: proA (ERIC2_c14210).

The pathway described above: Carbapenem biosynthesis - Paenibacillus larvae
KEGG pathway plv00332
Class: Metabolism > Biosynthesis of other secondary metabolites

Carbapenems are broad-spectrum beta-lactam antibiotics, which are often considered as the antibiotics of last resort. A naturally occurring carbapenem, thienamycin, was first discovered in Streptomyces cattleya. This diagram shows how a simple carbapenem, carbapenem-3-carboxylate, is synthesized from malonyl-CoA and pyrroline-5-carboxylate. For structurally complex carbapenems, such as thienamycin, olivanic acid, epi-thienamycin and carbapenems of the OA-6129 group, uncertainty remains about the mechanism and timing for the inversion of the C-5 carbapenam bridgehead, the desaturation of the C-2/C-3 bond and the attachment of the C-2 and C-6 side chains.
